# Cellular respiration > oxidative phosphorylation > alternative NAD(P)H dehydrogenase activities > type-II NAD(P)H dehydrogenase activities > NAD(P)H dehydrogenase (NDC)

Organism: Trifolium pratense
Source: MapMan bin assignment (PLAZA 5.0)

Genes assigned to this bin (1):
- TPR.G37385

Identifier: 2.4.2.1.3
Parent bin: Cellular respiration > oxidative phosphorylation > alternative NAD(P)H dehydrogenase activities > type-II NAD(P)H dehydrogenase activities
